Pyrimidine synthesis in Escherichia coli ERR2221250
Subsystem of AGORA2 Escherichia coli ERR2221250, a genome-scale metabolic model of Escherichia coli ERR2221250, version 2.01. It holds 23 reactions and 18 genes.

- 2 ATP + L-glutamine + H2O + Bicarbonate → 2 ADP + Carbamoyl phosphate + L-glutamate + 2 H+ + phosphate in the cytosol. Carbamoyl-Phosphate Synthase (Glutamine-Hydrolysing) (EC 6.3.5.5), encoded by ERR2221250.contigs.RAST.CDS.2527 and ERR2221250.contigs.RAST.CDS.2528.
- L-aspartate + Carbamoyl phosphate → N-Carbamoyl-L-aspartate + H+ + phosphate in the cytosol. aspartate carbamoyltransferase (EC 2.1.3.2), encoded by ERR2221250.contigs.RAST.CDS.4395 or ERR2221250.contigs.RAST.CDS.4394.
- (S)-dihydroorotate + H2O ⇌ N-Carbamoyl-L-aspartate + H+ in the cytosol. Dihydroorotase (EC 3.5.2.3), encoded by ERR2221250.contigs.RAST.CDS.3577.
- ATP + L-glutamine + H2O + UTP → ADP + CTP + L-glutamate + 2 H+ + phosphate in the cytosol. CTP Synthase (Glutamine) (EC 6.3.4.2), encoded by ERR2221250.contigs.RAST.CDS.1822.
- (S)-dihydroorotate + Ubiquinone-8 → Orotate + Ubiquinol-8 in the cytosol. dihydoorotic acid dehydrogenase (quinone8) (EC 1.3.5.2), encoded by ERR2221250.contigs.RAST.CDS.3687.
- Orotate + 5-Phospho-alpha-D-ribose 1-diphosphate → Orotidine 5-phosphate + Diphosphate in the cytosol. Orotidine-5-phosphate pyrophosphate phosphoribosyltransferase (EC 2.4.2.10), encoded by ERR2221250.contigs.RAST.CDS.2028.
- H+ + Orotidine 5-phosphate → CO2 + UMP in the cytosol. Orotidine-5-Phosphate Decarboxylase (EC 4.1.1.23), encoded by ERR2221250.contigs.RAST.CDS.1143.
- (S)-dihydroorotate + Menaquinone 8 → Menaquinol 8 + Orotate in the cytosol. dihydroorotic acid (menaquinone-8) (EC 1.3.5.2), encoded by ERR2221250.contigs.RAST.CDS.3687.
- ATP + Uridine → ADP + H+ + UMP in the cytosol. Uridine Kinase (ATP:Uridine) (EC 2.7.1.213, 2.7.1.48), encoded by ERR2221250.contigs.RAST.CDS.476.
- Cytidine + dCTP → CMP + dCDP + H+ in the cytosol. cytidine kinase (dCTP:Cytidine) (EC 2.7.1.48), encoded by ERR2221250.contigs.RAST.CDS.476.
- Cytidine + dUTP → CMP + dUDP + H+ in the cytosol. cytidine kinase (dUTP:Cytidine) (EC 2.7.1.48), encoded by ERR2221250.contigs.RAST.CDS.476.
- Cytidine + dATP → CMP + dADP + H+ in the cytosol. cytidine kinase (dATP:Cytidine) (EC 2.7.1.48), encoded by ERR2221250.contigs.RAST.CDS.476.
- Cytidine + dGTP → CMP + dGDP + H+ in the cytosol. cytidine kinase (dGTP:Cytidine) (EC 2.7.1.48), encoded by ERR2221250.contigs.RAST.CDS.476.
- Cytidine + dTTP → CMP + dTDP + H+ in the cytosol. cytidine kinase (dTTP:Cytidine) (EC 2.7.1.48), encoded by ERR2221250.contigs.RAST.CDS.476.
- GTP + Uridine → GDP + H+ + UMP in the cytosol. uridine kinase (GTP:Uridine) (EC 2.7.1.48), encoded by ERR2221250.contigs.RAST.CDS.476.
- ITP(3-) + Uridine → H+ + IDP(3-) + UMP in the cytosol. uridine kinase (ITP:Uridine) (EC 2.7.1.48), encoded by ERR2221250.contigs.RAST.CDS.476.
- Uridine + UTP → H+ + UDP + UMP in the cytosol. uridine kinase (UTP:Uridine) (EC 2.7.1.48), encoded by ERR2221250.contigs.RAST.CDS.476.
- dCTP + Uridine → dCDP + H+ + UMP in the cytosol. uridine kinase (dCTP:Uridine) (EC 2.7.1.48), encoded by ERR2221250.contigs.RAST.CDS.476.
- dUTP + Uridine → dUDP + H+ + UMP in the cytosol. uridine kinase (dUTP:Uridine) (EC 2.7.1.48), encoded by ERR2221250.contigs.RAST.CDS.476.
- dATP + Uridine → dADP + H+ + UMP in the cytosol. uridine kinase (dATP:Uridine) (EC 2.7.1.48), encoded by ERR2221250.contigs.RAST.CDS.476.
- dGTP + Uridine → dGDP + H+ + UMP in the cytosol. uridine kinase (dGTP:Uridine) (EC 2.7.1.48), encoded by ERR2221250.contigs.RAST.CDS.476.
- dTTP + Uridine → dTDP + H+ + UMP in the cytosol. uridine kinase (dTTP:Uridine) (EC 2.7.1.48), encoded by ERR2221250.contigs.RAST.CDS.476.
- alpha-D-Ribose 5-phosphate + uracil ⇌ H2O + Pseudouridine 5-phosphate in the cytosol. yUMP synthetase (EC 4.2.1.70), encoded by (ERR2221250.contigs.RAST.CDS.4679 and ERR2221250.contigs.RAST.CDS.587) or (ERR2221250.contigs.RAST.CDS.2684 and ERR2221250.contigs.RAST.CDS.1623 and ERR2221250.contigs.RAST.CDS.2554 and ERR2221250.contigs.RAST.CDS.1128 and ERR2221250.contigs.RAST.CDS.712 and ERR2221250.contigs.RAST.CDS.3553).